One subsystem of Aeromonas_bestiarum_S11_bc11_testmultiplegenomes (TheMEMOLab/SalmonMicrobialGenomeAtlas_SMGA), a genome-scale metabolic model of Aeromonas bestiarum: 9 reactions and 9 genes.
The model file names no subsystems; reactions are grouped by the subsystem or pathway that their identifiers have in BiGG, VMH, KEGG or MetaCyc, so a group may be only a fragment of its pathway.

reaction | equation | compartment | EC | gene rule | PMID
cellobiose glucohydrolase | H2O + Cellobiose → 2 D-Glucose | cytosol | 3.2.1.21, 3.2.1.74 | Aeromonas_bestiarum_S11_bc11__testmultiplegenomes.RAST.CDS.2053 | -
alpha alpha Trehalose 6 phosphate phosphoglucohydrolase | H2O + Alpha,alpha'-Trehalose 6-phosphate ⇌ D-Glucose + D-Glucose 6-phosphate | cytosol | 3.2.1.122, 3.2.1.93 | Aeromonas_bestiarum_S11_bc11__testmultiplegenomes.RAST.CDS.4348 or Aeromonas_bestiarum_S11_bc11__testmultiplegenomes.RAST.CDS.1531 | -
Maltose phosphate 1 beta D glucosyltransferase | Phosphate + Maltose ⇌ D-Glucose + Beta D Glucose 1 phosphate | cytosol | 2.4.1.8 | Aeromonas_bestiarum_S11_bc11__testmultiplegenomes.RAST.CDS.2723 | -
Maltodextrin glucosidase maltotriose | H2O + Maltotriose ⇌ Maltose + D-Glucose | cytosol | 2.4.1.8, 3.2.1.20 | Aeromonas_bestiarum_S11_bc11__testmultiplegenomes.RAST.CDS.543 | -
Amylomaltase maltotriose | Maltose + Maltotriose ⇌ D-Glucose + Maltotetraose | cytosol | 2.4.1.25, 2.4.1.8, 3.2.1.20 | Aeromonas_bestiarum_S11_bc11__testmultiplegenomes.RAST.CDS.4149 | -
Amylomaltase maltotetraose | Maltose + Maltotetraose ⇌ D-Glucose + Maltopentaose | cytosol | 2.4.1.25, 2.4.1.8, 3.2.1.20 | Aeromonas_bestiarum_S11_bc11__testmultiplegenomes.RAST.CDS.4149 | -
Amylomaltase maltopentaose | Maltose + Maltopentaose ⇌ D-Glucose + Maltohexaose | cytosol | 2.4.1.25, 2.4.1.8, 3.2.1.20 | Aeromonas_bestiarum_S11_bc11__testmultiplegenomes.RAST.CDS.4149 | -
maltose glucohydrolase | H2O + Maltose → 2 D-Glucose | cytosol | 3.2.1.20 | Aeromonas_bestiarum_S11_bc11__testmultiplegenomes.RAST.CDS.543 | -
ATP alpha D glucose 1 phosphate adenylyltransferase | ATP + D-Glucose 1-phosphate → Diphosphate + ADPglucose | cytosol | 2.7.7.27 | Aeromonas_bestiarum_S11_bc11__testmultiplegenomes.RAST.CDS.2263 or Aeromonas_bestiarum_S11_bc11__testmultiplegenomes.RAST.CDS.1994 or Aeromonas_bestiarum_S11_bc11__testmultiplegenomes.RAST.CDS.4324 | -

Genes: Aeromonas_bestiarum_S11_bc11__testmultiplegenomes.RAST.CDS.543, Aeromonas_bestiarum_S11_bc11__testmultiplegenomes.RAST.CDS.2053, Aeromonas_bestiarum_S11_bc11__testmultiplegenomes.RAST.CDS.4348, Aeromonas_bestiarum_S11_bc11__testmultiplegenomes.RAST.CDS.1531, Aeromonas_bestiarum_S11_bc11__testmultiplegenomes.RAST.CDS.2263, Aeromonas_bestiarum_S11_bc11__testmultiplegenomes.RAST.CDS.1994, Aeromonas_bestiarum_S11_bc11__testmultiplegenomes.RAST.CDS.4324, Aeromonas_bestiarum_S11_bc11__testmultiplegenomes.RAST.CDS.2723, Aeromonas_bestiarum_S11_bc11__testmultiplegenomes.RAST.CDS.4149

Subsystem: Starch and sucrose metabolism